Coenzyme metabolism > molybdenum cofactor biosynthesis > molybdopterin biosynthesis > molybdopterin synthase complex
Eragrostis curvula, MapMan bin assignment (PLAZA 5.0)

Identifier: 7.1.2.2
Parent bin: Coenzyme metabolism > molybdenum cofactor biosynthesis > molybdopterin biosynthesis
Child terms with annotated genes: Coenzyme metabolism > molybdenum cofactor biosynthesis > molybdopterin biosynthesis > molybdopterin synthase complex > sulfur carrier component CNX7 (1)

Coenzyme metabolism > molybdenum cofactor biosynthesis > molybdopterin biosynthesis > molybdopterin synthase complex > sulfur carrier component CNX7 (1):
EJB05_21269
